A KEGG organism pathway
Organism: Herbaspirillum seropedicae SmR1 (Prokaryotes > Bacteria > Betaproteobacteria > Herbaspirillum)
Projected from a reference pathway through KEGG orthologs, so not all of it need apply to this organism.

## Reaction sequence 1 (genes listed for only part of it)
Step 1: D-Glyceraldehyde 3-phosphate + Pyruvate <=> 1-Deoxy-D-xylulose 5-phosphate. Pyruvate + D-Glyceraldehyde 3-phosphate <=> 1-Deoxy-D-xylulose 5-phosphate + CO2 (R05636, EC 2.2.1.7). Catalysed by 1-deoxy-D-xylulose-5-phosphate synthase: dxs (Hsero_3831).
Step 2: 1-Deoxy-D-xylulose 5-phosphate => 2-C-Methyl-D-erythritol 4-phosphate. 2-C-Methyl-D-erythritol 4-phosphate + NADP+ <=> 1-Deoxy-D-xylulose 5-phosphate + NADPH + H+ (R05688, EC 1.1.1.267). Catalysed by 1-deoxy-D-xylulose-5-phosphate reductoisomerase: dxr (Hsero_2184).
Step 3: 2-C-Methyl-D-erythritol 4-phosphate => 4-(Cytidine 5'-diphospho)-2-C-methyl-D-erythritol. 2-C-Methyl-D-erythritol 4-phosphate + CTP <=> 4-(Cytidine 5'-diphospho)-2-C-methyl-D-erythritol + Diphosphate (R05633, EC 2.7.7.60). Catalysed by 2-C-methyl-D-erythritol 4-phosphate cytidylyltransferase: ispD (Hsero_3026).
Step 4: 4-(Cytidine 5'-diphospho)-2-C-methyl-D-erythritol => 2-Phospho-4-(cytidine 5'-diphospho)-2-C-methyl-D-erythritol. 4-(Cytidine 5'-diphospho)-2-C-methyl-D-erythritol + ATP <=> 2-Phospho-4-(cytidine 5'-diphospho)-2-C-methyl-D-erythritol + ADP (R05634, EC 2.7.1.148). Catalysed by 4-diphosphocytidyl-2-C-methyl-D-erythritol kinase: ipk (Hsero_3918).
Step 5: 2-Phospho-4-(cytidine 5'-diphospho)-2-C-methyl-D-erythritol => 2-C-Methyl-D-erythritol 2,4-cyclodiphosphate. 2-Phospho-4-(cytidine 5'-diphospho)-2-C-methyl-D-erythritol <=> 2-C-Methyl-D-erythritol 2,4-cyclodiphosphate + CMP (R05637, EC 4.6.1.12). Catalysed by 2-C-methyl-D-erythritol 2,4-cyclodiphosphate synthase: ispF (Hsero_3027).
Step 6: 2-C-Methyl-D-erythritol 2,4-cyclodiphosphate => 1-Hydroxy-2-methyl-2-butenyl 4-diphosphate. 2-C-Methyl-D-erythritol 2,4-cyclodiphosphate + 2 Reduced ferredoxin <=> 1-Hydroxy-2-methyl-2-butenyl 4-diphosphate + H2O + 2 Oxidized ferredoxin (R08689, EC 1.17.7.1). Catalysed by (E)-4-hydroxy-3-methylbut-2-enyl-diphosphate synthase: gcpE (Hsero_2953). Alternatively: 1-Hydroxy-2-methyl-2-butenyl 4-diphosphate + H2O + Oxidized flavodoxin <=> 2-C-Methyl-D-erythritol 2,4-cyclodiphosphate + Reduced flavodoxin (R10859, EC 1.17.7.3). Catalysed by (E)-4-hydroxy-3-methylbut-2-enyl-diphosphate synthase: gcpE.
Step 7: 1-Hydroxy-2-methyl-2-butenyl 4-diphosphate => Isopentenyl diphosphate. 1-Hydroxy-2-methyl-2-butenyl 4-diphosphate + 2 Reduced ferredoxin + 2 H+ <=> Isopentenyl diphosphate + 2 Oxidized ferredoxin + H2O (R05884, EC 1.17.7.4). Catalysed by 4-hydroxy-3-methylbut-2-en-1-yl diphosphate reductase: lytB (Hsero_1186).
Step 8: Isopentenyl diphosphate <=> Dimethylallyl diphosphate. Reaction R01123. No gene is listed for this step.

## Reaction sequence 2 (genes listed for only part of it)
Step 1: Dimethylallyl diphosphate + Isopentenyl diphosphate => Geranyl diphosphate. Dimethylallyl diphosphate + Isopentenyl diphosphate <=> Diphosphate + Geranyl diphosphate (R01658, EC 2.5.1.1). Catalysed by farnesyl diphosphate synthase: ispA (Hsero_3832).
Step 2: Geranyl diphosphate + Isopentenyl diphosphate => trans,trans-Farnesyl diphosphate. Geranyl diphosphate + Isopentenyl diphosphate <=> Diphosphate + trans,trans-Farnesyl diphosphate (R02003, EC 2.5.1.10). Catalysed by farnesyl diphosphate synthase: ispA.
Step 3: trans,trans-Farnesyl diphosphate + Isopentenyl diphosphate => Geranylgeranyl diphosphate. Reaction R02061. No gene is listed for this step.

## Further reactions
  Acetyl-CoA <=> Acetoacetyl-CoA. 2 Acetyl-CoA <=> CoA + Acetoacetyl-CoA (R00238, EC 2.3.1.9). Catalysed by acetyl-CoA C-acetyltransferase: atoB (Hsero_0926), phbA2 (Hsero_0239), paaJ (Hsero_4008), paaJ (Hsero_3820).
  (S)-3-Hydroxy-3-methylglutaryl-CoA <=> (R)-Mevalonate. (R)-Mevalonate + CoA + 2 NAD+ <=> (S)-3-Hydroxy-3-methylglutaryl-CoA + 2 NADH + 2 H+ (R02081, EC 1.1.1.88). Catalysed by hydroxymethylglutaryl-CoA reductase: mvaA (Hsero_3034).
  trans-Anhydromevalonate 5-phosphate => Isopentenyl phosphate. trans-Anhydromevalonate 5-phosphate <=> Isopentenyl phosphate + CO2 (R12895, EC 4.1.1.126). Catalysed by flavin prenyltransferase: ubiX (Hsero_3976).
  1-Hydroxy-2-methyl-2-butenyl 4-diphosphate => Dimethylallyl diphosphate. Dimethylallyl diphosphate + 2 Oxidized ferredoxin + H2O <=> 1-Hydroxy-2-methyl-2-butenyl 4-diphosphate + 2 Reduced ferredoxin + 2 H+ (R08210, EC 1.17.7.4). Catalysed by 4-hydroxy-3-methylbut-2-en-1-yl diphosphate reductase: lytB.
  trans,trans-Farnesyl diphosphate => di-trans,poly-cis-Undecaprenyl diphosphate. trans,trans-Farnesyl diphosphate + 8 Isopentenyl diphosphate <=> di-trans,poly-cis-Undecaprenyl diphosphate + 8 Diphosphate (R06447, EC 2.5.1.31). Catalysed by undecaprenyl diphosphate synthase: uppS (Hsero_2182).
  trans,trans-Farnesyl diphosphate => all-trans-Octaprenyl diphosphate. trans,trans-Farnesyl diphosphate + 5 Isopentenyl diphosphate <=> all-trans-Octaprenyl diphosphate + 5 Diphosphate (R09248, EC 2.5.1.90). Catalysed by octaprenyl-diphosphate synthase: ispB (Hsero_0363).
  S-Farnesyl protein => Protein C-terminal S-farnesyl-L-cysteine. S-Farnesyl protein + H2O <=> Protein C-terminal S-farnesyl-L-cysteine + Peptide (R09845, EC 3.4.24.84). Catalysed by STE24 endopeptidase: Hsero_1433.

## Compounds on the reference map, across all species
Pyruvate; Acetyl-CoA; D-Glyceraldehyde 3-phosphate; Isopentenyl diphosphate; Dimethylallyl diphosphate; Acetoacetyl-CoA; Geranyl diphosphate; Geranylgeranyl diphosphate; (S)-3-Hydroxy-3-methylglutaryl-CoA; (R)-Mevalonate; trans,trans-Farnesyl diphosphate; (R)-5-Phosphomevalonate; (2E,6E)-Farnesol; (R)-5-Diphosphomevalonate; all-trans-Hexaprenyl diphosphate; cis-1,4-Polyisoprene; 2-trans,6-trans-Farnesal; all-trans-Nonaprenyl diphosphate; all-trans-Octaprenyl diphosphate; all-trans-Heptaprenyl diphosphate; Protein C-terminal S-farnesyl-L-cysteine; di-trans,poly-cis-Undecaprenyl diphosphate; Protein C-terminal S-farnesyl-L-cysteine methyl ester; Phytyl diphosphate; ditrans,polycis-Polyprenyl diphosphate; Polyprenol; 2-C-Methyl-D-erythritol 4-phosphate; 4-(Cytidine 5'-diphospho)-2-C-methyl-D-erythritol; 2-Phospho-4-(cytidine 5'-diphospho)-2-C-methyl-D-erythritol; 1-Deoxy-D-xylulose 5-phosphate; 2-C-Methyl-D-erythritol 2,4-cyclodiphosphate; 1-Hydroxy-2-methyl-2-butenyl 4-diphosphate; Isoprene; 2-cis,6-trans-Farnesyl diphosphate; all-trans-Decaprenyl diphosphate; trans,octacis-Decaprenyl diphosphate; Farnesylcysteine; 2-cis,6-cis-Farnesyl diphosphate; tritrans,heptacis-Undecaprenyl diphosphate; trans,polycis-Polyprenyl diphosphate; S-Farnesyl protein; trans,trans-Farnesyl phosphate; Isopentenyl phosphate; (R)-Mevalonate 3-phosphate; (R)-Mevalonate 3,5-bisphosphate; trans-Anhydromevalonate 5-phosphate

The pathway described above: Terpenoid backbone biosynthesis - Herbaspirillum seropedicae SmR1
KEGG pathway hse00900
Class: Metabolism > Metabolism of terpenoids and polyketides

Terpenoids, also known as isoprenoids, are a large class of natural products consisting of isoprene (C5) units. There are two biosynthetic pathways, the mevalonate pathway and the non-mevalonate pathway or the MEP/DOXP pathway, for the terpenoid building blocks: isopentenyl diphosphate (IPP) and dimethylallyl diphosphate (DMAPP). The action of prenyltransferases then generates higher-order building blocks: geranyl diphosphate (GPP), farsenyl diphosphate (FPP), and geranylgeranyl diphosphate (GGPP), which are the precursors of monoterpenoids (C10), sesquiterpenoids (C15), and diterpenoids (C20), respectively. Condensation of these building blocks gives rise to the precursors of sterols (C30) and carotenoids (C40). The MEP/DOXP pathway is absent in higher animals and fungi, but in green plants the MEP/DOXP and mevalonate pathways co-exist in separate cellular compartments. The MEP/DOXP pathway, operating in the plastids, is responsible for the formation of essential oil monoterpenes and linalyl acetate, some sesquiterpenes, diterpenes, and carotenoids and phytol. The mevalonate pathway, operating in the cytosol, gives rise to triterpenes, sterols, and most sesquiterpenes.

## Related pathways
  Glycolysis / Gluconeogenesis; Ubiquinone and other terpenoid-quinone biosynthesis; Cysteine and methionine metabolism; Carotenoid biosynthesis
